Organism: Fusarium oxysporum f. sp. raphani 54005. Proteins placed by automatic annotation (unreviewed entries).

Sub-pathway: NAD(+) from nicotinamide D-ribonucleotide
Step 1 of 1: nicotinamide-nucleotide adenylyltransferase (EC 2.7.7.1). Genes: FOQG_04839 (X0CRR8)
  beta-nicotinamide D-ribonucleotide + ATP + H(+) = diphosphate + NAD(+) [RHEA:21360]

Sub-pathway: nicotinate D-ribonucleotide from nicotinate
Step 1 of 1: nicotinate phosphoribosyltransferase (EC 6.3.4.21). Genes: FOQG_03529 (X0CQS4)
  5-phospho-alpha-D-ribose 1-diphosphate + nicotinate + ATP + H2O = nicotinate beta-D-ribonucleotide + ADP + phosphate + diphosphate [RHEA:36163]

Sub-pathway: quinolinate from L-kynurenine
Step 1 of 3: kynurenine 3-monooxygenase (EC 1.14.13.9). Genes: BNA4 (FOQG_05103, X0CRL3)
  L-kynurenine + NADPH + O2 + H(+) = 3-hydroxy-L-kynurenine + NADP(+) + H2O [RHEA:20545]
Step 2 of 3: kynureninase (EC 3.7.1.3). Genes: BNA5 (FOQG_07084, X0C806), BNA5 (FOQG_10891, X0CQY8)
  L-kynurenine + H2O = anthranilate + L-alanine + H(+) [RHEA:16813]
  3-hydroxy-L-kynurenine + H2O = 3-hydroxyanthranilate + L-alanine + H(+) [RHEA:25143]
Step 3 of 3: 3-hydroxyanthranilate 3,4-dioxygenase (EC 1.13.11.6). Genes: BNA1 (FOQG_14600, X0BGH0), BNA1 (FOQG_00525, X0D0J9)
  3-hydroxyanthranilate + O2 = (2Z,4Z)-2-amino-3-carboxymuconate 6-semialdehyde [RHEA:17953]

Sub-pathway: nicotinate D-ribonucleotide from quinolinate
Step 1 of 1: nicotinate-nucleotide diphosphorylase (carboxylating) (EC 2.4.2.19). Genes: FOQG_04445 (X0CSP8)
  nicotinate beta-D-ribonucleotide + CO2 + diphosphate = quinolinate + 5-phospho-alpha-D-ribose 1-diphosphate + 2 H(+) [RHEA:12733]

Sub-pathway: deamido-NAD(+) from nicotinate D-ribonucleotide
Step 1 of 1: nicotinate-nucleotide adenylyltransferase (EC 2.7.7.18); nicotinamide-nucleotide adenylyltransferase (EC 2.7.7.1). Genes: FOQG_04526 (X0CT21)
  nicotinate beta-D-ribonucleotide + ATP + H(+) = deamido-NAD(+) + diphosphate [RHEA:22860]
  beta-nicotinamide D-ribonucleotide + ATP + H(+) = diphosphate + NAD(+) [RHEA:21360]

Not placed at a step:
Other members. Genes: FOQG_00232 (X0D9M1)

Pathway: NAD(+) biosynthesis (cofactor biosynthesis) in Fusarium oxysporum f. sp. raphani 54005.
